EMBL GEMs Hymenobacter mucosus DSM 28041, a genome-scale metabolic model of Hymenobacter mucosus DSM 28041: subsystems with one or two reactions
The model file names no subsystems; reactions are grouped by the subsystem or pathway that their identifiers have in BiGG, VMH, KEGG or MetaCyc, so a group may be only a fragment of its pathway.

1. 2 succinyl 6 hydroxy 2 4 cyclohexadiene 1 carboxylate synthase, EC 2.2.1.9, 2.5.1.64, 4.1.1.71
   2-Oxoglutarate + H+ + Isochorismate → 2-Succinyl-6-hydroxy-2,4-cyclohexadiene-1-carboxylate + CO2 + Pyruvate  (cytosol)
   Genes: WP_089332810.1
Subsystem: Ubiquinone and other terpenoid-quinone biosynthesis

1. 3-oxoadipyl-CoA thiolase, EC 2.3.1.174
   CoA + 3-Oxoadipyl-CoA → Acetyl-CoA + Succinyl-CoA  (cytosol)
   Genes: WP_089334296.1
Subsystem: Benzoate degradation

1. 4-Aminobutyraldehyde:NAD+ oxidoreductase, EC 1.2.1.3
   4-Aminobutanal + H2O + NADP+ → 4-Aminobutanoate + 2 H+ + NADPH  (cytosol)
   Genes: WP_089332970.1
Subsystem: Urea cycle and metabolism of amino groups

1. Acetolactate decarboxylase, EC 4.1.1.5
   (S)-2-Acetolactate + H+ → CO2 + R Acetoin  (cytosol)
Subsystem: Carbohydrate Metabolism

1. Acylphosphatase (2), EC 3.6.1.7
   Acetyl phosphate + H2O → Acetate + H+ + Phosphate  (cytosol)
   Genes: WP_089333159.1
Subsystem: Pyruvate Met

1. Deoxycytidine kinase, EC 2.7.1.145, 2.7.1.213, 2.7.1.74
   ATP + Deoxycytidine → ADP + DCMP + H+  (cytosol)
   Genes: WP_045687002.1
Subsystem: Nucleotides and nucleic acids

1. Adenylate kinase (d form)
   DAMP + DATP ⇌ 2 DADP  (cytosol)
   Genes: WP_045687134.1
2. Sulfate adenylyltransferase, EC 2.7.7.4
   ATP + H+ + Sulfate → Adenosine 5'-phosphosulfate + Diphosphate  (cytosol)
   Genes: WP_089331600.1 and WP_089331601.1
Subsystem: Nucleotides

1. 4 amino 5 hydroxymethyl 2 methylpyrimidine synthetase
   5-amino-1-(5-phospho-D-ribosyl)imidazole + H2O → 4-Amino-5-hydroxymethyl-2-methylpyrimidine + Glycolaldehyde + 0.5 O2 + Phosphate  (cytosol)
   Genes: WP_089333446.1
Subsystem: Coenzymes and prosthetic groups

1. Phosphoribosylaminoimidazole carboxylase  ATP dependent
   5-amino-1-(5-phospho-D-ribosyl)imidazole + ATP + CO2 + H2O → 5-amino-1-(5-phospho-D-ribosyl)imidazole-4-carboxylate + ADP + 2 H+ + Phosphate  (cytosol)
   Genes: WP_089333979.1 and WP_089333980.1
Subsystem: Purine metabolism (De novo)

1. Phosphoribosylaminoimidazole carboxylase, EC 4.1.1.21
   5-amino-1-(5-phospho-D-ribosyl)imidazole + CO2 ⇌ 5-amino-1-(5-phospho-D-ribosyl)imidazole-4-carboxylate + H+  (cytosol)
   Genes: WP_082455532.1 or (WP_089333979.1 and WP_089333980.1)
Subsystem: IMP Biosynthesis

1. Alcohol dehydrogenase  glycerol  NADP, EC 1.1.1.72
   D-Glyceraldehyde + H+ + NADPH → Glycerol + NADP+  (cytosol)
   Genes: WP_089332055.1 or WP_089332496.1
2. D-Glyceraldehyde dehydrogenase, EC 1.2.1.3
   D-Glyceraldehyde + H2O + NAD+ → (R)-Glycerate + 2 H+ + NADH  (cytosol)
   Genes: WP_089332913.1 or WP_089332970.1
Subsystem: Glycerolipid metabolism

1. Aldehyde dehydrogenase  formaldehyde  NAD, EC 1.2.1.46
   Formaldehyde + H2O + NAD+ → Formate + 2 H+ + NADH  (cytosol)
   Genes: WP_045690221.1 or WP_089332913.1
Subsystem: Redox Metabolism

1. Aldehyde dehydrogenase (indole-3-acetaldehyde, NAD), EC 1.2.1.3
   H2O + NAD+ + Indole 3 acetaldehyde → 2 H+ + NADH + Indole 3 acetate  (cytosol)
   Genes: WP_089332913.1
Subsystem: Tryptophan metabolism

1. Anthranilate synthase 2, EC 4.1.3.27
   Chorismate + Ammonium → Anthranilate + H+ + H2O + Pyruvate  (cytosol)
   Genes: WP_045687157.1 and WP_089331641.1
Subsystem: Phenylalanine, tyrosine and tryptophan biosynthesis

1. Cyanophycinase
   2 H2O + Cyanophycin (multi-Larginyl-poli [L--aspartic acid]) polimer (n+2) → L-Arginine + L-Aspartate + Cyanophycin (multi-Larginyl-poli [L--aspartic acid]) polimer (n)  (cytosol)
   Genes: WP_089332144.1
2. Cyanophycin sinthetase
   L-Arginine + L-Aspartate + 2 ATP + Cyanophycin (multi-Larginyl-poli [L--aspartic acid]) polimer (n) → 2 ADP + 2 H+ + 2 Phosphate + Cyanophycin (multi-Larginyl-poli [L--aspartic acid]) polimer (n+2)  (cytosol)
   Genes: WP_089331820.1
Subsystem: cyanophycin metabolism

1. Menaquinol oxidase  71 protons
   2 H+ [cytosol] + 0.5 O2 [cytosol] + Menaquinol 7 [cytosol] → H2O [cytosol] + 2 H+ [extracellular space] + Menaquinone 7 [cytosol]
2. NADH dehydrogenase  Menaquinone 7  no proton
   H+ + NADH + Menaquinone 7 → NAD+ + Menaquinol 7  (cytosol)
   Genes: WP_055562691.1
Subsystem: Membrane bioenergetics

1. Deoxyadenosine kinase, EC 2.7.1.76
   ATP + Deoxyadenosine → ADP + DAMP + H+  (cytosol)
   Genes: WP_045687002.1
Subsystem: Purine metabolism

1. Dihydroneopterin aldolase
   Dihydroneopterin → Glycolaldehyde + 2 Amino 4 hydroxy 6 hydroxymethyl 7 8 dihydropteridine  (cytosol)
   Genes: WP_045687246.1
2. PABB, EC 2.6.1.85
   Chorismate + Ammonium → 4-amino-4-deoxychorismate + H2O  (cytosol)
   Genes: WP_089331249.1
Subsystem: Folate biosynthesis

1. DHORD3, EC 1.3.3.1
   (S)-Dihydroorotate + Menaquinone 6 ⇌ Orotate + Menaquinol 6  (cytosol)
   Genes: WP_045689383.1
Subsystem: UTP/CTP de novo Synthesis

1. 1,2-Dihydroxy-1,2-dihydrophenylacetyl-CoA Hydratase/Isomerase/Ketothiolase complex
   CoA + 2 H2O + 1,2-Dihydroxy-1,2-dihydrophenylacetyl-CoA → (3S)-3-Hydroxyadipyl-CoA + Acetyl-CoA + H+ + H2  (cytosol)
   Genes: WP_089334294.1 and WP_089334296.1 and WP_089334299.1
Subsystem: Phenylacetyl-CoA pathway

1. Decaprenyl synthase, EC 2.5.1.91
   Farnesyl diphosphate + 7 Isopentenyl diphosphate → 7 Diphosphate + All trans Decaprenyl diphosphate  (cytosol)
   Genes: WP_045687176.1
2. Undecaprenyl-diphosphate synthase
   Isopentenyl diphosphate + All trans Decaprenyl diphosphate → Diphosphate + Undecaprenyl diphosphate  (cytosol)
   Genes: WP_045687176.1
Subsystem: Polyprenyl Metabolism

1. Formate dehydrogenase, EC 1.2.1.2
   Formate + NAD+ → CO2 + NADH  (cytosol)
   Genes: WP_089332288.1 and WP_089332290.1
Subsystem: Methane metabolism

1. Quinon:iron(III) oxidoreductase
   2 Fe3+ [extracellular space] + Ubiquinol [cytosol] → 2 Fe2+ [extracellular space] + 2 H+ [extracellular space] + Ubiquinone [cytosol]
2. NADH dehydrogenase
   3 H+ [cytosol] + NADH [cytosol] + Ubiquinone [cytosol] → NAD+ [cytosol] + 2 H+ [extracellular space] + Ubiquinol [cytosol]
   Genes: WP_089333636.1
Subsystem: Energy Metabolism

1. Ferredoxin---NADP+ reductase, EC 1.18.1.2
   H+ + NADP+ + 2 Reduced ferredoxin ⇌ NADPH + 2 Oxidized ferredoxin  (cytosol)
Subsystem: Photosynthesis

1. Glycine-cleavage complex, EC 1.4.4.2
   Glycine + H+ + Lipoylprotein → CO2 + S Aminomethyldihydrolipoylprotein  (cytosol)
2. Dihydrolipoamide dehydrogenase
   NAD+ + Dihydrolipoyl carrier protein LarG → H+ + NADH + Lipoyl carrier protein LarG  (cytosol)
Subsystem: Glycine, serine and threonine metabolism

1. Glycine cleavage complex, EC 2.1.2.10
   5,6,7,8-Tetrahydrofolate + S Aminomethyldihydrolipoylprotein → 5,10-Methylenetetrahydrofolate + Ammonium + Dihydrolipolprotein  (cytosol)
   Genes: WP_045687834.1 or (WP_045687834.1 and WP_045689032.1)
Subsystem: One carbon pool by folate

1. GGLUCT2
   5 L Glutamyl L alanine → L-Alanine + 5-Oxoproline  (cytosol)
Subsystem: Membrane Metabolism

1. Glucan hydrolysis by beta-1,4- and beta-1,3 glucosidase
   3 H2O + Beta-1,3/1,4-glucan (Barley, n=4, Glc beta1->3,4 Glc) → 4 D-Glucose  (cytosol)
   Genes: WP_089331674.1 or WP_089331767.1 or WP_089332939.1
2. Glucan hydrolysis by beta-1,4- and beta-1,3 glucosidase
   5 H2O + Beta-1,3/1,4-glucan (Barley, n=6, Glc beta1->3,4 Glc) → 6 D-Glucose  (cytosol)
   Genes: WP_089331674.1 or WP_089331767.1 or WP_089332939.1
Subsystem: Glucan Metabolism

1. Glycerate kinase, EC 2.7.1.31
   ATP + (R)-Glycerate → 3-Phospho-D-glycerate + ADP + H+  (cytosol)
Subsystem: Glyoxylate Metabolism

1. Glycogen hydrolysis by samylases
   1124 H2O + Glycogen (n=1500 repeat units) (glc alpha 1,4/6 glc) → 750 D-Glucose + 375 Maltose  (extracellular space)
   Genes: WP_089332190.1
Subsystem: Glycogen Metabolism

1. G glutamyltransferase, EC 2.3.2.2
   L-Alanine + Reduced glutathione → Cys-Gly + 5 L Glutamyl L alanine  (cytosol)
   Genes: WP_089331801.1
Subsystem: Other Amino Acid Metabolism

1. 3-hydroxycinnamic acid transport via proton symport, reversible
   3-hydroxycinnamic acid [extracellular space] + H+ [extracellular space] ⇌ 3-hydroxycinnamic acid [cytosol] + H+ [cytosol]
   Genes: WP_089332968.1
2. 3-(3-hydroxyphenyl)propionate transport via proton symport, reversible
   3-(3-hydroxy-phenyl)propionate [extracellular space] + H+ [extracellular space] ⇌ 3-(3-hydroxy-phenyl)propionate [cytosol] + H+ [cytosol]
   Genes: WP_089332968.1
Subsystem: Putative Transporters

1. Isocitrate dehydrogenase (NAD), EC 1.1.1.41
   Isocitrate + NAD+ ⇌ 2-Oxoglutarate + CO2 + NADH  (cytosol)
   Genes: WP_045687013.1
Subsystem: Citrate cycle (TCA cycle)

1. B-ketoacyl synthetase (palmitate, n-C16:0), EC 2.3.1.85
   Acetyl-CoA + 20 H+ + 7 Malonyl-CoA + 14 NADPH → 7 CO2 + 8 CoA + 6 H2O + Hexadecanoate (n-C16:0) + 14 NADP+  (cytosol)
   Genes: WP_045688382.1 and WP_045690368.1
Subsystem: Fatty acid elongation

1. Lactate dehydrogenase
   Menaquinol 8 + 2 Pyruvate + Dihydrolipoyl carrier protein LarG ⇌ 2 D-Lactate + Menaquinone 8 + Lipoyl carrier protein LarG  (cytosol)
Subsystem: Anaplerotic Pathway

1. Laminaribiase
   H2O + Laminaribiose → 2 D-Glucose  (cytosol)
   Genes: WP_089331674.1 or WP_089332939.1
2. Laminarinase (extracellular)
   14 H2O + Laminarin (n=30 repeat units, beta -1,3 glc) → 15 Laminaribiose  (extracellular space)
   Genes: WP_089331767.1
Subsystem: Laminarine Metabolism

1. Methylmalonate-semialdehyde dehydrogenase (propanol), EC 1.2.1.87
   CoA + NAD+ + Propanal ⇌ H+ + NADH + Propanoyl-CoA  (cytosol)
Subsystem: 1 2 Propanediol Catabolism

1. NAPRTase, EC 2.4.2.11
   H+ + Nicotinate + 5-Phospho-alpha-D-ribose 1-diphosphate → Nicotinate D-ribonucleotide + Diphosphate  (cytosol)
   Genes: WP_089332474.1
Subsystem: Nicotinate and nicotinamide metabolism

1. Ammomnium proton dissociation
   H+ + Ammonia ⇌ Ammonium  (cytosol)
   Genes: none (spontaneous)
Subsystem: Other

1. Nucleoside-triphosphatase (ATP), EC 3.6.4.9
   ATP + H2O → ADP + H+ + Phosphate  (cytosol)
   Genes: WP_045687545.1 or WP_045690140.1 or WP_045690242.1
2. ATP maintenance requirement, EC 3.6.1.15, 3.6.1.3, 3.6.1.5
   ATP + H2O → ADP + H+ + Phosphate  (cytosol)
   Genes: none (spontaneous)
Subsystem: Biomass and maintenance functions

1. NTRARz
   Nitrate + Reduced thioredoxin → H2O + Nitrite + Oxidized thioredoxin  (cytosol)
   Genes: WP_089331512.1
Subsystem: Nitrite metabolism

1. 5-Oxoproline amidohydrolase (ATP-hydrolysing) (ir), EC 3.5.2.9
   ATP + 2 H2O + 5-Oxoproline → ADP + L-Glutamate + H+ + Phosphate  (cytosol)
Subsystem: Glutathione metabolism

1. Oxalate decarboxylase, EC 4.1.1.2
   H+ + Oxalate → CO2 + Formate  (cytosol)
   Genes: WP_089333040.1
Subsystem: Photorespiration/Glyoxylate Degredation

1. Phenylacetic acid transport via outer membrane porin
   Phenylacetic acid [extracellular space] ⇌ Phenylacetic acid [periplasm]
   Genes: WP_089332875.1
Subsystem: Aromatic Acid Breakdown

1. Pyruvate dehydrogenase (lipoamide), EC 1.2.4.1
   H+ + Pyruvate + Lipoamide → CO2 + S-Acetyldihydrolipoamide  (cytosol)
   Genes: WP_089333529.1
2. Pyruvate dehydrogenase (dihydrolipoamide) reversible, EC 2.3.1.12
   CoA + S-Acetyldihydrolipoamide ⇌ Acetyl-CoA + Dihydrolipoamide  (cytosol)
Subsystem: Gluconeogenesis

1. Phenylacetyl-CoA oxygenase/reductase
   H2 + O2 + Phenylacetyl-CoA → 1,2-Dihydroxy-1,2-dihydrophenylacetyl-CoA  (cytosol)
   Genes: (WP_045689165.1 and WP_055562617.1 and WP_089334300.1 and WP_089334301.1 and WP_089334320.1) or (WP_045689165.1 and WP_089334300.1 and WP_089334301.1 and WP_089334302.1 and WP_089334320.1)
Subsystem: Phenylalanine metabolism

1. Propionyl-CoA carboxylase, EC 6.4.1.3
   ATP + Bicarbonate + Propanoyl-CoA → ADP + H+ + (S)-Methylmalonyl-CoA + Phosphate  (cytosol)
   Genes: WP_089333107.1 or (WP_089332082.1 and WP_089333107.1)
Subsystem: Propanoate metabolism

1. Polyphosphate kinase
   ATP + Diphosphate → ADP + Inorganic triphosphate  (cytosol)
   Genes: WP_045688836.1 or WP_089332260.1 or WP_089332551.1
2. Polyphosphate kinase
   ATP + Phosphate → ADP + Diphosphate  (cytosol)
   Genes: WP_089332260.1 or WP_089332551.1
Subsystem: Respiration

1. Pyridoxine oxidase, EC 1.4.3.5
   O2 + Pyridoxine → Hydrogen peroxide + Pyridoxal  (cytosol)
   Genes: WP_045690470.1
Subsystem: Vitamin B6 metabolism

1. Pyridoxal oxidase, EC 1.4.3.5
   2 Hydrogen peroxide + Pyridoxamine → 2 H2O + Ammonium + 0.5 O2 + Pyridoxal  (cytosol)
   Genes: WP_045690470.1
Subsystem: Pyridoxine Metabolism

1. Raffinose hydrolase, EC 3.2.1.26
   H2O + Raffinose → D-Fructose + Melibiose  (periplasm)
Subsystem: Alternate Carbon source

1. Ribitol transport in via proton symporter
   H+ [extracellular space] + Ribitol [extracellular space] → H+ [cytosol] + Ribitol [cytosol]
2. Ribitol dehydrogenase, EC 1.1.1.56
   NAD+ + Ribitol ⇌ H+ + NADH + D-Ribulose  (cytosol)
   Genes: WP_089332019.1
Subsystem: Pentose and glucuronate interconversions

1. D sorbitol dehydrogenase  D fructose producing, EC 1.1.1.15
   NAD+ + D-Sorbitol → D-Fructose + H+ + NADH  (cytosol)
   Genes: WP_045689820.1
Subsystem: Fructose and mannose metabolism

1. D sorbitol transport in via proton symport
   H+ [extracellular space] + D-Sorbitol [extracellular space] → H+ [cytosol] + D-Sorbitol [cytosol]
Subsystem: Secondary transporters

1. SHCHF2
   Fe2+ + Sirohydrochlorin 2 → 2 H+ + Siroheme  (cytosol)
   Genes: WP_089331602.1
Subsystem: Cofactor Metabolism

1. Sulfite reductase  NADPH2, EC 1.8.1.2
   4 H+ + 3 NADPH + Sulfite → 3 H2O + Hydrogen sulfide + 3 NADP+  (cytosol)
   Genes: WP_045688188.1 or WP_089331603.1
Subsystem: Phosphate and sulfur

1. DTDP-4-dehydrorhamnose reductase, EC 1.1.1.133
   DTDP-L-rhamnose + NADP+ ⇌ DTDP-4-dehydro-6-deoxy-L-mannose + H+ + NADPH  (cytosol)
   Genes: WP_089333156.1
Subsystem: Lipopolysaccharide biosynthesis

1. Hydrogen peroxide reductase (thioredoxin), EC 1.11.1.16
   Hydrogen peroxide + Reduced thioredoxin → 2 H2O + Oxidized thioredoxin  (cytosol)
   Genes: WP_044003005.1 and WP_045687296.1
Subsystem: Cofactor and Prosthetic Group Metabolism